Pathway: C5-Branched dibasic acid metabolism - Pimelobacter simplex
KEGG pathway psim00660
Organism: Pimelobacter simplex (Prokaryotes > Bacteria > Actinomycetota > Pimelobacter)
Derived from the reference map by orthology, which does not show that the pathway is active here.
Class: Metabolism > Carbohydrate metabolism

[Reactions]
(R)-2-Methylmalate <=> 2-Methylmaleate. (R)-2-Methylmalate <=> 2-Methylmaleate + H2O (R03896, EC 4.2.1.35). Catalysed by 3-isopropylmalate/(R)-2-methylmalate dehydratase small subunit: KR76_18450.
2-Methylmaleate <=> D-erythro-3-Methylmalate. 2-Methylmaleate + H2O <=> D-erythro-3-Methylmalate (R03898, EC 4.2.1.35). Catalysed by 3-isopropylmalate/(R)-2-methylmalate dehydratase small subunit: KR76_18450.
D-erythro-3-Methylmalate <=> 2-Oxobutanoate. 2-Oxobutanoate + CO2 + NADH + H+ <=> D-erythro-3-Methylmalate + NAD+ (R00994, EC 1.1.1.85). Catalysed by 3-isopropylmalate dehydrogenase: KR76_19035.
Pyruvate => (S)-2-Acetolactate. (S)-2-Acetolactate + CO2 <=> 2 Pyruvate (R00226, EC 2.2.1.6). Catalysed by acetolactate synthase I/III small subunit: KR76_19190.
Propanoyl-CoA + Glyoxylate <=> L-erythro-3-Methylmalyl-CoA (R00934, EC 4.1.3.24). Catalysed by malyl-CoA/(S)-citramalyl-CoA lyase: KR76_23920.
L-erythro-3-Methylmalyl-CoA <=> 2-Methylfumaryl-CoA. L-erythro-3-Methylmalyl-CoA <=> 2-Methylfumaryl-CoA + H2O (R05076, EC 4.2.1.148). Catalysed by 2-methylfumaryl-CoA hydratase: KR76_08755.
Itaconate <=> Itaconyl-CoA. ATP + Itaconate + CoA <=> ADP + Orthophosphate + Itaconyl-CoA (R02404, EC 6.2.1.5). Catalysed by succinyl-CoA synthetase alpha subunit: KR76_06970; succinyl-CoA synthetase beta subunit: KR76_06965.
(3S)-Citramalyl-CoA <=> Pyruvate. (3S)-Citramalyl-CoA <=> Acetyl-CoA + Pyruvate (R00237, EC 4.1.3.25). Catalysed by malyl-CoA/(S)-citramalyl-CoA lyase: KR76_23920.
